Photobacterium_sp__A22_bc66__testmultiplegenomes_RAST_fbamodel_SEED_model (TheMEMOLab/SalmonMicrobialGenomeAtlas_SMGA): Pyruvate metabolism
Organism: Photobacterium sp.
11 reactions and 20 genes.
The model file names no subsystems; reactions are grouped by the subsystem or pathway that their identifiers have in BiGG, VMH, KEGG or MetaCyc, so a group may be only a fragment of its pathway.

reaction | equation | compartment | EC | gene rule | PMID
phosphate oxaloacetate carboxy lyase adding phosphatephosphoenolpyruvate forming | Phosphate + Oxaloacetate + H+ ⇌ H2O + CO2 + Phosphoenolpyruvate | cytosol_0 | 4.1.1.31 | Photobacterium_sp._A22_bc66__testmultiplegenomes.RAST.CDS.601 | -
S Lactoylglutathione hydrolase | H2O + (R)-S-Lactoylglutathione → GSH + H+ + D-Lactate | cytosol_0 | 3.1.2.6 | Photobacterium_sp._A22_bc66__testmultiplegenomes.RAST.CDS.1043 | -
S Lactoylglutathione methylglyoxal lyase isomerizing | (R)-S-Lactoylglutathione ⇌ GSH + 2-Oxopropanal | cytosol_0 | 4.4.1.5 | Photobacterium_sp._A22_bc66__testmultiplegenomes.RAST.CDS.3790 or Photobacterium_sp._A22_bc66__testmultiplegenomes.RAST.CDS.2567 or Photobacterium_sp._A22_bc66__testmultiplegenomes.RAST.CDS.1403 | -
Lactate NAD plus oxidoreductase | NAD + D-Lactate ⇌ NADH + Pyruvate + H+ | cytosol_0 | 1.1.1.28 | Photobacterium_sp._A22_bc66__testmultiplegenomes.RAST.CDS.2815 | -
ATP:pyruvate,water phosphotransferase | H2O + ATP + Pyruvate → Phosphate + AMP + Phosphoenolpyruvate + 3 H+ | cytosol_0 | 2.7.9.2 | Photobacterium_sp._A22_bc66__testmultiplegenomes.RAST.CDS.3812 or Photobacterium_sp._A22_bc66__testmultiplegenomes.RAST.CDS.2079 or Photobacterium_sp._A22_bc66__testmultiplegenomes.RAST.CDS.2441 | -
Acetyl-CoA:formate C-acetyltransferase | CoA + Pyruvate → Acetyl-CoA + Formate | cytosol_0 | 2.3.1.54 | Photobacterium_sp._A22_bc66__testmultiplegenomes.RAST.CDS.1169 | -
acetyl CoA glyoxylate C acetyltransferase thioester hydrolysing carboxymethyl forming | H2O + Acetyl-CoA + Glyoxalate → CoA + H+ + L-Malate | cytosol_0 | 2.3.3.9, 4.1.3.2 | Photobacterium_sp._A22_bc66__testmultiplegenomes.RAST.CDS.3278 or Photobacterium_sp._A22_bc66__testmultiplegenomes.RAST.CDS.1684 | -
S malate NAD plus oxidoreductase decarboxylating | NAD + L-Malate → NADH + CO2 + Pyruvate | cytosol_0 | 1.1.1.38, 1.1.1.39 | Photobacterium_sp._A22_bc66__testmultiplegenomes.RAST.CDS.1955 or Photobacterium_sp._A22_bc66__testmultiplegenomes.RAST.CDS.3641 or Photobacterium_sp._A22_bc66__testmultiplegenomes.RAST.CDS.5153 or Photobacterium_sp._A22_bc66__testmultiplegenomes.RAST.CDS.5076 | -
(S)-Malate:NADP+ oxidoreductase(oxaloacetate-decarboxylating) | NADP + L-Malate → NADPH + CO2 + Pyruvate | cytosol_0 | 1.1.1.40 | Photobacterium_sp._A22_bc66__testmultiplegenomes.RAST.CDS.594 | -
(S)-lactaldehyde:NAD+ oxidoreductase | H2O + NAD + L-Lactaldehyde ⇌ NADH + 2 H+ + L-Lactate | cytosol_0 | 1.2.1.-, 1.2.1.21, 1.2.1.22 | Photobacterium_sp._A22_bc66__testmultiplegenomes.RAST.CDS.511 | -
Acetyl phosphate phosphohydrolase | H2O + Acetylphosphate → Phosphate + Acetate + H+ | cytosol_0 | 3.6.1.7 | Photobacterium_sp._A22_bc66__testmultiplegenomes.RAST.CDS.1821 or Photobacterium_sp._A22_bc66__testmultiplegenomes.RAST.CDS.1277 | -

Genes: Photobacterium_sp._A22_bc66__testmultiplegenomes.RAST.CDS.3812, Photobacterium_sp._A22_bc66__testmultiplegenomes.RAST.CDS.2079, Photobacterium_sp._A22_bc66__testmultiplegenomes.RAST.CDS.2441, Photobacterium_sp._A22_bc66__testmultiplegenomes.RAST.CDS.601, Photobacterium_sp._A22_bc66__testmultiplegenomes.RAST.CDS.2815, Photobacterium_sp._A22_bc66__testmultiplegenomes.RAST.CDS.1955, Photobacterium_sp._A22_bc66__testmultiplegenomes.RAST.CDS.3641, Photobacterium_sp._A22_bc66__testmultiplegenomes.RAST.CDS.5153, Photobacterium_sp._A22_bc66__testmultiplegenomes.RAST.CDS.5076, Photobacterium_sp._A22_bc66__testmultiplegenomes.RAST.CDS.594, Photobacterium_sp._A22_bc66__testmultiplegenomes.RAST.CDS.1043, Photobacterium_sp._A22_bc66__testmultiplegenomes.RAST.CDS.1169, Photobacterium_sp._A22_bc66__testmultiplegenomes.RAST.CDS.3278, Photobacterium_sp._A22_bc66__testmultiplegenomes.RAST.CDS.1684, Photobacterium_sp._A22_bc66__testmultiplegenomes.RAST.CDS.3790, Photobacterium_sp._A22_bc66__testmultiplegenomes.RAST.CDS.2567, Photobacterium_sp._A22_bc66__testmultiplegenomes.RAST.CDS.1403, Photobacterium_sp._A22_bc66__testmultiplegenomes.RAST.CDS.511, Photobacterium_sp._A22_bc66__testmultiplegenomes.RAST.CDS.1821, Photobacterium_sp._A22_bc66__testmultiplegenomes.RAST.CDS.1277